Protein modification > phosphorylation > protein serine/threonine phosphatase superfamily > PPP Fe-Zn-dependent phosphatase families > PP2A-class  phosphatase complexes > regulatory component B1
Zea mays, MapMan bin assignment (PLAZA 5.0)

Identifier: 18.4.25.1.2.3
Parent bin: Protein modification > phosphorylation > protein serine/threonine phosphatase superfamily > PPP Fe-Zn-dependent phosphatase families > PP2A-class  phosphatase complexes

Genes assigned to this bin (15):
LOC100279734, LOC103647325, LOC100281610, LOC103646298, Zm00001eb153050, LOC100382877, LOC100273799, LOC100279581, LOC732821, LOC100280472, LOC103647628, LOC100282594, LOC100501635, LOC103630073, LOC103628994
